Ureide biosynthesis

Organism: Arachis ipaensis
Source: Plant Reactome R-AIP-1119407; GO: ureide biosynthetic process (GO:0010137)

Inferred computationally, by protein orthology, from the curated rice pathway; names of forms and residue numbers follow that pathway's proteins.

Parent pathway: Nucleotide metabolism

Steps (the source gives no order):

1. IMP dehydrogenase
Equation: H2O + NAD+ [plastid stroma] + IMP [plastid stroma] → NADH [plastid stroma] + XMP [plastid stroma]
Catalyst: Homologues of CBS domain containing protein [plastid], IMP dehydrogenase activity (EC 1.1.1.205)
Where:
  XMP = 5'-xanthylate(2-)
  Homologues of CBS domain containing protein = any of Araip.3P04N, Araip.P4TWL

2. IMP dehydrogenase
Equation: H2O + NAD+ [mitochondrial matrix] + IMP [mitochondrial matrix] → NADH [mitochondrial matrix] + XMP [mitochondrial matrix]
Catalyst: Araip.Q1U6D [mitochondrion], IMP dehydrogenase activity (EC 1.1.1.205)

3. IMP dehydrogenase
Equation: H2O + NAD+ [peroxisomal matrix] + IMP [peroxisomal matrix] → NADH [peroxisomal matrix] + XMP [peroxisomal matrix]
Catalyst: Homologues of CBS domain containing protein [peroxisomal matrix], IMP dehydrogenase activity (EC 1.1.1.205)

4. Xanthine dehydrogenase
Equation: H2O + NAD+ [cytosol] + xanthine [cytosol] → H+ [cytosol] + NADH [cytosol] + urate [cytosol]
Catalyst: Araip.WD7E3 [cytosol], xanthine dehydrogenase activity (EC 1.17.1.4)
Where:
  xanthine = 9H-xanthine
  urate = 7,9-dihydro-1H-purine-2,6,8(3H)-trione

5. Hydroxyisourate hydrolase
Equation: H2O + 5-hydroxyisouric acid [peroxisomal matrix] → 5-hydroxy-2-oxo-4-ureido-2,5-dihydro-1H imidazole-5-carboxylate [peroxisomal matrix]
Catalyst: Homologues of Hydroxyisourate hydrolase [peroxisomal matrix], hydroxyisourate hydrolase activity (EC 3.5.2.17)
Where:
  Homologues of Hydroxyisourate hydrolase = any of Araip.NN4UF, Araip.TQ4HB, Araip.D7RCX, Araip.D25IX, Araip.972BK, Araip.I9ZSB, Araip.CF2W6, Araip.B9QI2, Araip.6E2A5, Araip.Y1QRX, Araip.W7SD1, Araip.44J8X, Araip.77WL6, Araip.GIC5T, Araip.113Q5, Araip.1IC6Q, Araip.W0E3Z, Araip.RI1U8, Araip.60DYS, Araip.W52DQ, Araip.GPR8C, Araip.H6K7J, Araip.J2X2B, Araip.15BJZ, Araip.F8VVQ, Araip.YV0IZ, Araip.Q7ME3, Araip.T8N15, Araip.BA4D4, Araip.Q46NQ, Araip.F7GGQ, Araip.X7F2B, Araip.SGU4Q, Araip.12658, Araip.HT0R1, Araip.66BVS, Araip.06EGV, Araip.2L2PE, Araip.AT5WI, Araip.V1MMP, Araip.TLI3K, Araip.6FC6W, Araip.Q7JFC

Participating genes (50): Araip.06EGV, Araip.113Q5, Araip.12658, Araip.15BJZ, Araip.1IC6Q, Araip.2L2PE, Araip.3P04N, Araip.44J8X, Araip.60DYS, Araip.66BVS, Araip.6E2A5, Araip.6FC6W, Araip.77WL6, Araip.972BK, Araip.AT5WI, Araip.B9QI2, Araip.BA4D4, Araip.CF2W6, Araip.D25IX, Araip.D7RCX, Araip.F53Y0, Araip.F7GGQ, Araip.F8VVQ, Araip.GIC5T, Araip.GPR8C, Araip.H6K7J, Araip.HT0R1, Araip.I9ZSB, Araip.J2X2B, Araip.KS91F, Araip.NN4UF, Araip.P4TWL, Araip.Q1U6D, Araip.Q46NQ, Araip.Q7JFC, Araip.Q7ME3, Araip.RI1U8, Araip.SGU4Q, Araip.T8N15, Araip.TLI3K, Araip.TQ4HB, Araip.V1MMP, Araip.W0E3Z, Araip.W52DQ, Araip.W7SD1, Araip.WD7E3, Araip.X7F2B, Araip.Y1QRX, Araip.YV0IZ, Araip.ZZ5S6